Mannose Metabolism (SMP0407127)

Organism: Providencia rustigianii DSM 4541
Category: Metabolite Pathway / Metabolic
Propagated by homology from SMP0000842

Description
Escherichia coli can utilize D-mannose for its sole carbon and energy source. Alpha-D-mannose is introduced into the cytoplasm through a mannose PTS permease. A phosphotransferase system (PTS) takes up mannose producing D-mannose-6-phosphate which is then converted to D-fructose-6-phosphate via an isomerase. D-fructose-6-phosphate is an intermediate of glycolysis and can enter the pathways of metabolism. The first two enzymes in the pathway catalyze isomerizations that interconvert phosphorylated aldohexoses (β-D-glucose-6-phosphate, D-mannose-6-phosphate) and phosphorylated ketohexoses (D-fructose-6-phosphate). The reaction catalyzed by mannose-6-phosphate isomerase that produces D-mannose-6-phosphate is the first committed step in the biosynthesis of the activated mannose donor GDP-α-D-mannose. D-mannose-6-phosphate is then converted to GDP-D-mannose by the interaction of phosphomannomutase and mannose-1-phosphate guanylyltransferase. GDP-D-mannose produces GDP-L-fucose beginning with the dehydration to GDP-4-dehydro-6-deoxy-D-mannose. GDP-fucose is synthesized by a two step epimerase and reductase of GDP-4-dehydro-6-deoxy-D-mannose. L-fucose then enters the colanic acid building blocks biosynthesis pathway.

Compounds and other labels in the diagram
D-Mannose 1-phosphate; GDP-4-Dehydro-6-deoxy-D-mannose; GDP-L-fucose; Guanosine diphosphate mannose; NADP; NADPH; α-D-mannose; α-D-Mannose 6-phosphate; β-D-fructofuranose 6-phosphate

Reactions among these elements
1. α-D-Mannose 6-phosphate <=> β-D-fructofuranose 6-phosphate; catalyst: mannose-6-phosphate isomerase, Mannose-6-phosphate isomerase